Transport in Aureimonas altamirensis DSM 21988
Subsystem of EMBL GEMs Aureimonas altamirensis DSM 21988, a genome-scale metabolic model of Aureimonas altamirensis DSM 21988. It holds 83 reactions and 109 genes.
The model file names no subsystems; reactions are grouped by the subsystem or pathway that their identifiers have in BiGG, VMH, KEGG or MetaCyc, so a group may be only a fragment of its pathway.

- H+ [extracellular space] + 2-Phosphoglycolate [extracellular space] <-> 2-Phosphoglycolate [cytosol] + H+ [cytosol]. 2 Phosphoglycolate transport inout via proton symport, no gene assigned.
- 3'-AMP [extracellular space] + H+ [extracellular space] <-> H+ [cytosol] + 3'-AMP [cytosol]. 3  AMP transport inout via proton symport, no gene assigned.
- 3'-cmp [extracellular space] + H+ [extracellular space] <-> H+ [cytosol] + 3'-cmp [cytosol]. 3  CMP transport in via proton symport, no gene assigned.
- 3'-GMP [extracellular space] + H+ [extracellular space] <-> H+ [cytosol] + 3'-GMP [cytosol]. Guanosine 3  phsophate transport inout via proton symport, no gene assigned.
- 3'-UMP [extracellular space] + H+ [extracellular space] <-> H+ [cytosol] + 3'-UMP [cytosol]. 3  UMP transport in via proton symport, no gene assigned.
- L Arabinitol [extracellular space] <-> L Arabinitol [cytosol]. L arabinitol transport via passive diffusion, no gene assigned.
- ATP [cytosol] + H2O [cytosol] + R Acetoin [extracellular space] -> ADP [cytosol] + H+ [cytosol] + Phosphate [cytosol] + R Acetoin [cytosol]. Acetoin transport via ABC system, no gene assigned.
- L-Arabinose [extracellular space] + H+ [extracellular space] <-> L-Arabinose [cytosol] + H+ [cytosol]. L-arabinose transport via proton symport, encoded by WP_060607556.1.
- ATP [cytosol] + H2O [cytosol] + Butanesulfonate [extracellular space] -> ADP [cytosol] + H+ [cytosol] + Phosphate [cytosol] + Butanesulfonate [cytosol]. Butanesulfonate transport via ABC system, encoded by WP_060605062.1 and WP_060607561.1 and WP_060610777.1.
- Cadmium [cytosol] + H+ [extracellular space] + Potassium [extracellular space] -> H+ [cytosol] + Potassium [cytosol] + Cadmium [extracellular space]. Cadminum transport out via antiport, encoded by WP_037092233.1.
- ATP [cytosol] + H2O [cytosol] + Choline [extracellular space] -> ADP [cytosol] + Choline [cytosol] + H+ [cytosol] + Phosphate [cytosol]. Choline transport via ABC system, encoded by WP_060599996.1 and WP_060599998.1 and WP_060600000.1 and WP_060600473.1.
- ATP [cytosol] + H2O [cytosol] + Choline sulfate [extracellular space] -> ADP [cytosol] + H+ [cytosol] + Phosphate [cytosol] + Choline sulfate [cytosol]. Choline sulfate transport in via ABC system, no gene assigned.
- Citrate [extracellular space] + H+ [extracellular space] + Nickel [extracellular space] -> Citrate [cytosol] + H+ [cytosol] + Nickel [cytosol]. Citrate transport in via Ni complex, no gene assigned.
- H+ [extracellular space] + Chromate [cytosol] -> H+ [cytosol] + Chromate [extracellular space]. Chromate transport out via proton antiport, encoded by WP_060600836.1.
- H+ [extracellular space] + Diacetyl [cytosol] -> H+ [cytosol] + Diacetyl [extracellular space]. Diacetyl transport out via proton antiport, no gene assigned.
- D-Alanine [extracellular space] + H+ [extracellular space] <-> D-Alanine [cytosol] + H+ [cytosol]. D-alanine transport via proton symport, encoded by WP_060605977.1.
- 1-deoxy-D-xylulose [extracellular space] <-> 1-deoxy-D-xylulose [periplasm]. 1-deoxy-d-xyluose transport, no gene assigned.
- ATP [cytosol] + H2O [cytosol] + Ethanesulfonate [extracellular space] -> ADP [cytosol] + H+ [cytosol] + Phosphate [cytosol] + Ethanesulfonate [cytosol]. Ethanesulfonate transport via ABC system, encoded by WP_060605062.1 and WP_060607561.1 and WP_060610777.1.
- ATP [cytosol] + H2O [cytosol] + Fe2+ [extracellular space] -> ADP [cytosol] + Fe2+ [cytosol] + H+ [cytosol] + Phosphate [cytosol]. Iron (II) transport via ABC system, encoded by WP_060604939.1 and WP_060605268.1.
- ATP [cytosol] + H2O [cytosol] + Fe3+ [extracellular space] -> ADP [cytosol] + Fe3+ [cytosol] + H+ [cytosol] + Phosphate [cytosol]. Iron (III) transport via ABC system (EC 3.6.3.30), encoded by WP_060604939.1 and WP_060605268.1.
- ATP [cytosol] + H2O [cytosol] + 2 Citrate [extracellular space] + Fe3+ [extracellular space] -> ADP [cytosol] + 2 Citrate [cytosol] + Fe3+ [cytosol] + H+ [cytosol] + Phosphate [cytosol]. Iron  III  dicitrate transport via ABC system, encoded by WP_060610804.1 and WP_082647038.1 and WP_082647044.1.
- H+ [extracellular space] + Folate [extracellular space] <-> H+ [cytosol] + Folate [cytosol]. Folate transport via proton simport, no gene assigned.
- Phosphoenolpyruvate [cytosol] + D-Fructose [extracellular space] -> D-Fructose 1-phosphate [cytosol] + Pyruvate [cytosol]. D-fructose transport via PEP:Pyr PTS, encoded by WP_060604772.1 or (WP_060604772.1 and WP_060605393.1 and WP_060610729.1).
- D-Galactonate [extracellular space] + H+ [extracellular space] <-> D-Galactonate [cytosol] + H+ [cytosol]. D-galactonate transport via proton symport, reversible, no gene assigned.
- H+ [extracellular space] + D Galactarate [extracellular space] -> H+ [cytosol] + D Galactarate [cytosol]. Galactarate transport in via proton symport, no gene assigned.
- D-Galactose [extracellular space] + H+ [extracellular space] -> D-Galactose [cytosol] + H+ [cytosol]. D galactose transport in via proton symport, encoded by WP_060607556.1.
- D-Galacturonate [extracellular space] + H+ [extracellular space] <-> D-Galacturonate [cytosol] + H+ [cytosol]. D-galacturonate transport via proton symport, reversible, encoded by WP_082646800.1.
- ATP [cytosol] + H2O [cytosol] + D-Glucose [extracellular space] -> ADP [cytosol] + D-Glucose [cytosol] + H+ [cytosol] + Phosphate [cytosol]. D-glucose transport via ABC system (EC 3.6.3.17), encoded by WP_060600315.1 and WP_060600317.1 and WP_060609786.1.
- H+ [extracellular space] + D Gluconate [extracellular space] -> H+ [cytosol] + D Gluconate [cytosol]. D gluconate transport via proton symport, encoded by WP_060607660.1.
- D-Gluconate [extracellular space] + H+ [extracellular space] <-> D-Gluconate [cytosol] + H+ [cytosol]. D-gluconate transport via proton symport, reversible, encoded by WP_060607660.1.
- D-Glucuronate [extracellular space] + H+ [extracellular space] <-> D-Glucuronate [cytosol] + H+ [cytosol]. D-glucuronate transport via proton symport, reversible, encoded by WP_082646800.1.
- ATP [cytosol] + H2O [cytosol] + L-Glutamine [extracellular space] -> ADP [cytosol] + L-Glutamine [cytosol] + H+ [cytosol] + Phosphate [cytosol]. L-glutamine transport via ABC system (EC 3.6.3.21), encoded by (WP_060604881.1 and WP_060604888.1 and WP_082646761.1) or (WP_060605464.1 and WP_060605467.1 and WP_060605470.1).
- ATP [cytosol] + H2O [cytosol] + L-Glutamate [extracellular space] -> ADP [cytosol] + L-Glutamate [cytosol] + H+ [cytosol] + Phosphate [cytosol]. L-glutamate transport via ABC system (EC 3.6.3.21), encoded by WP_060601444.1 and WP_060604881.1.
- ATP [cytosol] + H2O [cytosol] + Glycine [periplasm] -> ADP [cytosol] + Glycine [cytosol] + H+ [cytosol] + Phosphate [cytosol]. Glycine transport via ABC system, encoded by WP_039196063.1 and WP_060601180.1 and WP_060601183.1 and WP_060601186.1.
- ATP [cytosol] + H2O [cytosol] + Glycine betaine [extracellular space] -> ADP [cytosol] + Glycine betaine [cytosol] + H+ [cytosol] + Phosphate [cytosol]. Glycine betaine transport via ABC system, encoded by (WP_060610342.1 and WP_060610345.1 and WP_060610652.1) or (WP_060599996.1 and WP_060599998.1 and WP_060600000.1 and WP_060600473.1).
- Glycine betaine [extracellular space] + H+ [extracellular space] <-> Glycine betaine [cytosol] + H+ [cytosol]. Glycine betaine transport via proton symport, reversible, no gene assigned.
- ATP [cytosol] + H2O [cytosol] + Glycerol 3-phosphate [extracellular space] -> ADP [cytosol] + Glycerol 3-phosphate [cytosol] + H+ [cytosol] + Phosphate [cytosol]. Sn-Glycerol 3-phosphate transport via ABC system (EC 3.6.3.20), encoded by (WP_060604905.1 and WP_060604908.1 and WP_060604911.1) or (WP_060608814.1 and WP_060609790.1 and WP_060609794.1 and WP_060609798.1).
- H+ [periplasm] + Hexadecanoate (n-C16:0) [periplasm] -> H+ [cytosol] + Hexadecanoate (n-C16:0) [cytosol]. Hexadecanoate transport via proton symport, encoded by WP_060610387.1.
- ATP [cytosol] + H2O [cytosol] + Hexanesulfonate [extracellular space] -> ADP [cytosol] + H+ [cytosol] + Phosphate [cytosol] + Hexanesulfonate [cytosol]. Hexanesulfonate transport via ABC system, encoded by WP_060605062.1 and WP_060607561.1 and WP_060610777.1.
- Hg2+ [extracellular space] <-> Hg2+ [cytosol]. Mercury transport, no gene assigned.
- H+ [extracellular space] + 4-Hydroxyphenylacetate [extracellular space] <-> H+ [cytosol] + 4-Hydroxyphenylacetate [cytosol]. Ydroxyphenylacetate transport in via proton symporter, encoded by WP_060608405.1.
- H+ [extracellular space] + Myo-Inositol [extracellular space] <-> H+ [cytosol] + Myo-Inositol [cytosol]. Inositol transport in via proton symport, no gene assigned.
- ATP [cytosol] + H2O [cytosol] + Isethionate [extracellular space] -> ADP [cytosol] + H+ [cytosol] + Phosphate [cytosol] + Isethionate [cytosol]. Isethionate transport via ABC system, encoded by WP_060605062.1 and WP_060607561.1 and WP_060610777.1.
- ATP [cytosol] + H2O [cytosol] + Potassium [extracellular space] -> ADP [cytosol] + H+ [cytosol] + Potassium [cytosol] + Phosphate [cytosol]. Potassium ABC transporter (EC 3.6.3.12), encoded by WP_060607578.1 and WP_060607580.1 and WP_060607582.1.
- ATP [cytosol] + H2O [cytosol] + Lactose [extracellular space] -> ADP [cytosol] + H+ [cytosol] + Lactose [cytosol] + Phosphate [cytosol]. Lactose transport via ABC system (import), encoded by WP_060604428.1 and WP_060604432.1 and WP_082646864.1.
- L-Lysine [cytosol] + H+ [extracellular space] -> H+ [cytosol] + L-Lysine [extracellular space]. L lysine transport out via proton antiport reversible, encoded by WP_060606051.1.
- ATP [cytosol] + H2O [cytosol] + Maltose [extracellular space] -> ADP [cytosol] + H+ [cytosol] + Maltose [cytosol] + Phosphate [cytosol]. Maltose transport via ABC system (EC 3.6.3.19), encoded by (WP_060600315.1 and WP_060600317.1 and WP_060609786.1) or (WP_060602366.1 and WP_060602645.1 and WP_060604911.1).
- ATP [cytosol] + H2O [cytosol] + Maltoheptaose [extracellular space] -> ADP [cytosol] + H+ [cytosol] + Maltoheptaose [cytosol] + Phosphate [cytosol]. MALTHPabc, encoded by WP_060600315.1 and WP_060600317.1 and WP_060609786.1.
- ATP [cytosol] + H2O [cytosol] + L-Methionine [extracellular space] -> ADP [cytosol] + H+ [cytosol] + L-Methionine [cytosol] + Phosphate [cytosol]. L-methionine transport via ABC system, encoded by WP_060605537.1 and WP_060605543.1 and WP_082646931.1.
- Magnesium [extracellular space] -> Magnesium [cytosol]. Magnesium transport in/out via permease (no H+), encoded by WP_060602079.1.
- ATP [cytosol] + H2O [cytosol] + Mn2+ [extracellular space] -> ADP [cytosol] + H+ [cytosol] + Mn2+ [cytosol] + Phosphate [cytosol]. Manganese transport via ABC system (EC 3.6.3.35), encoded by WP_060608387.1 or (WP_060603629.1 and WP_060603635.1 and WP_060603643.1 and WP_082646843.1).
- H+ [extracellular space] + Mn2+ [extracellular space] -> H+ [cytosol] + Mn2+ [cytosol]. Manganese transport in via proton symport, encoded by WP_060600263.1.
- ATP [cytosol] + H2O [cytosol] + Methanesulfonate [extracellular space] -> ADP [cytosol] + H+ [cytosol] + Methanesulfonate [cytosol] + Phosphate [cytosol]. Methanesulfonate transport via ABC system, encoded by WP_060605062.1 and WP_060607561.1 and WP_060610777.1.
- H+ [periplasm] + Ammonium [periplasm] -> H+ [cytosol] + Ammonium [cytosol]. Ammonia ireversible transport (periplasm), encoded by WP_060609064.1.
- Nitrate [cytosol] + H+ [extracellular space] -> H+ [cytosol] + Nitrate [extracellular space]. Nitrate transport in via proton symport, no gene assigned.
- H+ [periplasm] + Undecaprenyl diphosphate galactose-rhamnose-mannose-abequose-acetyl [cytosol] -> H+ [cytosol] + Undecaprenyl diphosphate galactose-rhamnose-mannose-abequose-acetyl [periplasm]. O-antigen unit (O5) translocase, no gene assigned.
- Undecaprenyl diphosphate galactose-rhamnose-mannose-abequose-acetyl [periplasm] -> Undecaprenyl diphosphate galactose-rhamnose-mannose-abequose-acetyl [extracellular space]. O-antigen unit (O5) translocase, no gene assigned.
- ATP [cytosol] + H2O [cytosol] + Phosphate [extracellular space] -> ADP [cytosol] + H+ [cytosol] + 2 Phosphate [cytosol]. Phosphate transport via ABC system (EC 3.6.3.27), encoded by WP_060600026.1 or (WP_060600020.1 and WP_060600024.1 and WP_060600026.1 and WP_060600477.1).
- 3 Sodium [extracellular space] + Phosphate [extracellular space] -> 3 Sodium [cytosol] + Phosphate [cytosol]. Phosphate transport in/out via three Na+ symporter, encoded by WP_060601910.1.
- ATP [cytosol] + H2O [cytosol] + L-Proline [extracellular space] -> ADP [cytosol] + H+ [cytosol] + Phosphate [cytosol] + L-Proline [cytosol]. L-proline transport via ABC system, encoded by WP_060610342.1 and WP_060610345.1 and WP_060610652.1.
- ATP [cytosol] + H2O [cytosol] + Putrescine [extracellular space] -> ADP [cytosol] + H+ [cytosol] + Phosphate [cytosol] + Putrescine [cytosol]. Putrescine transport via ABC system (EC 3.6.3.31), encoded by WP_060604191.1 and WP_060604194.1 and WP_060604197.1 and WP_082646853.1.
- ATP [cytosol] + H2O [cytosol] + D-Ribose [extracellular space] -> ADP [cytosol] + H+ [cytosol] + Phosphate [cytosol] + D-Ribose [cytosol]. D-ribose transport via ABC system (EC 3.6.3.17), encoded by (WP_060600315.1 and WP_060600317.1 and WP_060609786.1) or (WP_060609569.1 and WP_060609573.1 and WP_060609575.1 and WP_060609694.1).
- H+ [extracellular space] + Shikimate [extracellular space] <-> H+ [cytosol] + Shikimate [cytosol]. SKMt2, encoded by WP_060603243.1.
- H+ [extracellular space] + Sulfate [extracellular space] -> H+ [cytosol] + Sulfate [cytosol]. Sulfate transport in via proton symport, encoded by WP_060603897.1.
- ATP [cytosol] + H2O [cytosol] + Sulfoacetate [extracellular space] -> ADP [cytosol] + H+ [cytosol] + Phosphate [cytosol] + Sulfoacetate [cytosol]. Sulfoacetate transport via ABC system, encoded by WP_060605062.1 and WP_060607561.1 and WP_060610777.1.
- ATP [cytosol] + H2O [cytosol] + Sulfate [extracellular space] -> ADP [cytosol] + H+ [cytosol] + Phosphate [cytosol] + Sulfate [cytosol]. Sulfate transport via ABC system (EC 3.6.3.25), encoded by WP_060599914.1 and WP_060599916.1 and WP_060599918.1 and WP_060603687.1.
- Succinate [cytosol] + L-tartrate [extracellular space] <-> L-tartrate [cytosol] + Succinate [extracellular space]. Tartrate/succinate antiporter, encoded by WP_060608405.1.
- ATP [cytosol] + H2O [cytosol] + Taurine [extracellular space] -> ADP [cytosol] + H+ [cytosol] + Phosphate [cytosol] + Taurine [cytosol]. Taurine transport via ABC system (EC 3.6.3.36), encoded by (WP_060604476.1 and WP_060604479.1 and WP_060604484.1) or (WP_060605062.1 and WP_060607561.1 and WP_060610777.1).
- ATP [cytosol] + H2O [cytosol] + Thiamin [extracellular space] -> ADP [cytosol] + H+ [cytosol] + Phosphate [cytosol] + Thiamin [cytosol]. Thiamine transport via ABC system, encoded by WP_060610751.1 and WP_060610885.1 and WP_060610890.1.
- ATP [cytosol] + H2O [cytosol] + Trehalose [extracellular space] -> ADP [cytosol] + H+ [cytosol] + Phosphate [cytosol] + Trehalose [cytosol]. Trehalose  transport via ABC system, encoded by WP_060600315.1 and WP_060600317.1 and WP_060609786.1.
- ATP [cytosol] + H2O [cytosol] + Thiosulfate [extracellular space] -> ADP [cytosol] + H+ [cytosol] + Phosphate [cytosol] + Thiosulfate [cytosol]. Thiosulfate transport via ABC system (EC 3.6.3.25), encoded by WP_060599914.1 and WP_060599916.1 and WP_060599918.1 and WP_060603687.1.
- H+ [extracellular space] + Uracil [extracellular space] -> H+ [cytosol] + Uracil [cytosol]. Uracil transport in via proton symport, encoded by WP_060605325.1.
- H+ [extracellular space] + Urate [extracellular space] <-> H+ [cytosol] + Urate [cytosol]. Urate permease, encoded by WP_060608165.1.
- H+ [extracellular space] + Xanthine [extracellular space] -> H+ [cytosol] + Xanthine [cytosol]. Xanthine transport in via proton symport, encoded by WP_060608165.1.
- ATP [cytosol] + H2O [cytosol] + D-Xylose [extracellular space] -> ADP [cytosol] + H+ [cytosol] + Phosphate [cytosol] + D-Xylose [cytosol]. D-xylose transport via ABC system, encoded by (WP_060599881.1 and WP_060599882.1 and WP_060607821.1) or (WP_060600315.1 and WP_060600317.1 and WP_060609786.1) or (WP_060602525.1 and WP_060607799.1 and WP_060609815.1) or (WP_060602434.1 and WP_060602437.1 and WP_060602440.1 and WP_060608730.1 and WP_060608739.1).
- H+ [extracellular space] + D-Xylose [extracellular space] -> H+ [cytosol] + D-Xylose [cytosol]. D-xylose transport in via proton symport, encoded by WP_060607556.1.
- ATP [cytosol] + Calcium [cytosol] + H2O [cytosol] -> ADP [cytosol] + H+ [cytosol] + Phosphate [cytosol] + Calcium [extracellular space]. Calcium efflux  via ABC system (EC 3.6.3, 3.6.3.8), encoded by WP_082646776.1.
- Calcium [cytosol] + H+ [extracellular space] <-> H+ [cytosol] + Calcium [extracellular space]. Calcium transport inout via proton antiporter, encoded by WP_060604901.1.
- Calcium [extracellular space] + Citrate [extracellular space] + H+ [extracellular space] -> Calcium [cytosol] + Citrate [cytosol] + H+ [cytosol]. Citrate transport in via Ca complex, encoded by WP_060610840.1.
- ATP [cytosol] + H2O [cytosol] + Cu2+ [extracellular space] -> ADP [cytosol] + Cu2+ [cytosol] + H+ [cytosol] + Phosphate [cytosol]. Copper transport via ABC system (EC 3.6.3.4), no gene assigned.
- ATP [cytosol] + Cu2+ [cytosol] + H2O [cytosol] -> ADP [cytosol] + H+ [cytosol] + Phosphate [cytosol] + Cu2+ [extracellular space]. Copper export via ATPase (EC 3.6.3.4), encoded by WP_028034409.1.
- Zinc [cytosol] + H+ [extracellular space] + Potassium [extracellular space] -> H+ [cytosol] + Potassium [cytosol] + Zinc [extracellular space]. Zinc transport out via antiport, encoded by WP_037092233.1.
- ATP [cytosol] + H2O [cytosol] + Zinc [extracellular space] -> ADP [cytosol] + H+ [cytosol] + Phosphate [cytosol] + Zinc [cytosol]. Zinc transport via ABC system (EC 3.6.3.5), encoded by WP_060608387.1.